Organism: Drosophila melanogaster

Inferred computationally, by protein orthology, from the curated human pathway; names of forms and residue numbers follow that pathway's proteins.

Steps in order:

Step 1. Transport (influx) of fructose by GLUT5
Inputs: Fru [extracellular region]
Outputs: Fru [cytosol]
Catalysed by: Homologues of SLC2A5 [plasma membrane], fructose transmembrane transporter activity
Where:
  Fru = D-fructose
  Homologues of SLC2A5 = any of SLC2A5 (CG7882), sut3(1-501), sut1(1-501), SLC2A5 (Glut1), sut2(1-501)
PMID: 1550217, 1634504
Next: step 2

Step 2. SLC2A2 tetramer transports Fru, Gal, Glc from cytosol to extracellular region
Inputs: Fru, Gal, Glc [cytosol]
Outputs: Fru, Gal, Glc [extracellular region]
Catalysed by: GLUT2 / SLC2A2 tetramer [plasma membrane], hexose transmembrane transporter activity
Where:
  Fru, Gal, Glc = any of Fru, D-galactose, Glc
  D-galactose = aldehydo-D-galactose
  Glc = D-glucopyranose
  GLUT2 / SLC2A2 tetramer = complex of 4 Homologues of SLC2A2
  Homologues of SLC2A2 = any of SLC2A2 (CG7882), sut3(1-524), sut1(1-524), SLC2A2 (Glut1), sut2(1-524)
PMID: 8457197, 9751501, 9354798, 1701966

Genes (5): CG7882, Glut1, sut1, sut2, sut3

Pathway: Intestinal hexose absorption
Reactome R-DME-8981373; GO: intestinal hexose absorption (GO:0106001)

Part of: Intestinal absorption

PMID: 15546855, 16186415, 9815014